Heme O biosynthesis in Pseudomonas lini

Class: Porphyrin-containing compound metabolism. Proteins placed by automatic annotation (unreviewed entries).

Sub-pathway: heme O from protoheme
Step 1 of 1: heme o synthase (EC 2.5.1.141). Genes: cyoE (SAMN04490191_0017, A0A0J6GYZ4), cyoE (SAMN04490191_0934, A0A0J6H564)
  heme b + (2E,6E)-farnesyl diphosphate + H2O = Fe(II)-heme o + diphosphate [RHEA:28070]
